Malonyl-CoA biosynthesis in Sulfurirhabdus autotrophica

Class: Lipid metabolism. Proteins placed by automatic annotation (unreviewed entries).

Sub-pathway: malonyl-CoA from acetyl-CoA
Step 1 of 1: biotin carboxylase (EC 6.3.4.14). Genes: EDC63_10762 (A0A4R3Y775)
  N(6)-biotinyl-L-lysyl-[protein] + hydrogencarbonate + ATP = N(6)-carboxybiotinyl-L-lysyl-[protein] + ADP + phosphate + H(+) [RHEA:13501]
Step 1 of 1: acetyl-CoA carboxytransferase (EC 2.1.3.15). Genes: accA (EDC63_10579, A0A4R3Y6H7), accD (EDC63_101444, A0A4R3YEU4)
  N(6)-carboxybiotinyl-L-lysyl-[protein] + acetyl-CoA = N(6)-biotinyl-L-lysyl-[protein] + malonyl-CoA [RHEA:54728]

Not placed at a step:
Other members. Genes: EDC63_10126 (A0A4R3YDT0)
